Amino acid metabolism > biosynthesis > glutamate family > glutamate-derived amino acids > arginine > carbamoyl phosphate synthetase heterodimer
Medicago truncatula, MapMan bin assignment (PLAZA 5.0)

Identifier: 4.1.1.1.2.1
Parent bin: Amino acid metabolism > biosynthesis > glutamate family > glutamate-derived amino acids > arginine
Child terms with annotated genes: Amino acid metabolism > biosynthesis > glutamate family > glutamate-derived amino acids > arginine > carbamoyl phosphate synthetase heterodimer > large subunit (1); Amino acid metabolism > biosynthesis > glutamate family > glutamate-derived amino acids > arginine > carbamoyl phosphate synthetase heterodimer > small subunit (2)

Amino acid metabolism > biosynthesis > glutamate family > glutamate-derived amino acids > arginine > carbamoyl phosphate synthetase heterodimer > large subunit (1):
- Medtr2g093280

Amino acid metabolism > biosynthesis > glutamate family > glutamate-derived amino acids > arginine > carbamoyl phosphate synthetase heterodimer > small subunit (2):
- Medtr3g095490
- Medtr4g103830
